Glyoxylate and dicarboxylate metabolism in Actinomadura chibensis NBRC 106107
Subsystem of EMBL GEMs Actinomadura chibensis NBRC 106107, a genome-scale metabolic model of Actinomadura chibensis NBRC 106107. It holds 3 reactions and 7 genes.
The model file names no subsystems; reactions are grouped by the subsystem or pathway that their identifiers have in BiGG, VMH, KEGG or MetaCyc, so a group may be only a fragment of its pathway.

1. Glycolate oxidase (GLYCTO1), EC 1.1.3.15
   Glycolate + O2 => Glyoxylate + Hydrogen peroxide  (cytosol)
   Genes: WP_067902860.1 or WP_083980479.1 or (WP_067884420.1 and WP_067884422.1 and WP_083980155.1)

2. Glyoxylate oxidase (GLXO1)
   Glyoxylate + H2O + NAD+ => 2 H+ + NADH + Oxalate  (cytosol)
   Genes: WP_067902846.1

3. Glycine oxidase (GLYO1), EC 1.4.3.19, 1.4.3.3
   Glycine + H2O + O2 => Glyoxylate + Hydrogen peroxide + Ammonium  (cytosol)
   Genes: WP_083980363.1

Genes: WP_067902846.1, WP_067902860.1, WP_083980479.1, WP_067884420.1, WP_067884422.1, WP_083980155.1, WP_083980363.1